EMBL GEMs Bartonella grahamii as4aup: Transport, Outer Membrane
Organism: Bartonella grahamii as4aup
11 reactions and 5 genes.
The model file names no subsystems; reactions are grouped by the subsystem or pathway that their identifiers have in BiGG, VMH, KEGG or MetaCyc, so a group may be only a fragment of its pathway.

1. 3OXOADPt LPAREN ex RPAREN
   3-Oxoadipate [extracellular space] ⇌ 3-Oxoadipate [periplasm]

2. Fe-enterobactin transport via ton system (extracellular)
   Fe-enterobactin [extracellular space] + H+ [periplasm] → H+ [cytosol] + Fe-enterobactin [periplasm]

3. Guanine transport via diffusion (extracellular to periplasm)
   Guanine [extracellular space] ⇌ Guanine [periplasm]
   Genes: WP_015856939.1

4. KDO(2)-lipid IV A transport via vector (periplasm to extracellular)
   KDO(2)-lipid IV(A) [periplasm] → KDO(2)-lipid IV(A) [extracellular space]

5. Salmochelin S4 Fe III transport via ton system extracellular
   H+ [periplasm] + Salmochelin-S4-Fe-III [extracellular space] → H+ [cytosol] + Salmochelin-S4-Fe-III [periplasm]

6. Toluene  outer membrane porin transport
   Toluene [extracellular space] ⇌ Toluene [periplasm]
   Genes: WP_015856939.1

7. Tetradecanoate transport via facilitated irreversible diffusion (extracellular to periplasm)
   Tetradecanoate (n-C14:0) [extracellular space] → Tetradecanoate (n-C14:0) [periplasm]

8. Novobiocin transport via diffusion (extracellular to periplasm)
   Novobiocin [extracellular space] ⇌ Novobiocin [periplasm]
   Genes: none (spontaneous)

9. Novobiocin transport via TolC system
   H+ [periplasm] + Novobiocin [periplasm] → H+ [cytosol] + Novobiocin [extracellular space]
   Genes: (WP_012754555.1 and WP_015856983.1 and WP_034451906.1) or (WP_012754555.1 and WP_015857001.1 and WP_034451906.1)

10. Rifampin transport via diffusion (extracellular to periplasm)
   Rifampin [extracellular space] ⇌ Rifampin [periplasm]
   Genes: none (spontaneous)

11. Rifampin transport via TolC system
   H+ [periplasm] + Rifampin [periplasm] → H+ [cytosol] + Rifampin [extracellular space]
   Genes: (WP_012754555.1 and WP_015856983.1 and WP_034451906.1) or (WP_012754555.1 and WP_015857001.1 and WP_034451906.1)

Genes: WP_015856939.1, WP_012754555.1, WP_015856983.1, WP_034451906.1, WP_015857001.1